# Giant Axonal Neuropathy

Organism: Mus musculus
Source: Rat Genome Database disease ontology annotations
Evidence codes: ISO sequence orthology

Rare disorder of INTERMEDIATE FILAMENT PROTEINS. The disease is caused by mutations in the gene that codes gigaxonin protein. The mutations result in disorganization of axonal NEUROFILAMENT PROTEINS, formation of the characteristic giant axons, and progressive neuropathy. The clinical features of the disease include early-onset progressive peripheral motor and sensory neuropathies often associated with central nervous system involvement (INTELLECTUAL DISABILITY, seizures, DYSMETRIA, and CONGENITAL NYSTAGMUS).

Genes annotated directly (1):
- Gan (giant axonal neuropathy): ISO from CTD; ISO from ClinVar PMID:11053687

Further genes annotated to more specific terms (1):
Dcaf8

Identifier: DOID:9000462
Synonyms: GAN; Giant Axonal Neuropathy (GAN)
Parent terms: is a motor peripheral neuropathy; is a axonal neuropathy
Child terms with annotated genes: giant axonal neuropathy 1 (1); giant axonal neuropathy 2 (1)
